Organism: Gossypium hirsutum
Source: MapMan bin assignment (PLAZA 5.0)

Genes assigned to this bin (137):
Gohir.A01G057000, Gohir.A01G066500, Gohir.A01G135900, Gohir.A01G140465, Gohir.A01G153500, Gohir.A01G218700, Gohir.A02G107103, Gohir.A02G109705, Gohir.A02G117600, Gohir.A02G120200, Gohir.A02G123900, Gohir.A03G031100, Gohir.A03G091500, Gohir.A03G174950, Gohir.A03G175000, Gohir.A04G030800, Gohir.A05G020925, Gohir.A05G069900, Gohir.A05G106500, Gohir.A05G115900, Gohir.A05G123600, Gohir.A05G123700, Gohir.A05G123800, Gohir.A05G123900, Gohir.A05G129000,
Gohir.A05G275050, Gohir.A05G288600, Gohir.A05G332800, Gohir.A05G342900, Gohir.A05G352500, Gohir.A05G352601, Gohir.A05G383300, Gohir.A05G395200, Gohir.A06G059600, Gohir.A07G002800, Gohir.A07G049800, Gohir.A07G060100, Gohir.A07G104000, Gohir.A07G104050, Gohir.A07G104100, Gohir.A07G130900, Gohir.A07G131032, Gohir.A07G131100, Gohir.A08G025300, Gohir.A08G090124, Gohir.A08G114650, Gohir.A08G149600, Gohir.A09G110300, Gohir.A09G112750, Gohir.A09G132100,
Gohir.A09G137700, Gohir.A10G065800, Gohir.A10G066000, Gohir.A10G078200, Gohir.A10G176200, Gohir.A10G204400, Gohir.A11G103532, Gohir.A11G103600, Gohir.A11G203700, Gohir.A11G203800, Gohir.A11G224800, Gohir.A11G325500, Gohir.A12G173000, Gohir.A12G201900, Gohir.A13G020600, Gohir.A13G093300, Gohir.A13G231300, Gohir.D01G043400, Gohir.D01G053800, Gohir.D01G099900, Gohir.D01G123000, Gohir.D01G126300, Gohir.D01G189700, Gohir.D01G207500, Gohir.D02G119900,
Gohir.D02G198300, Gohir.D02G198400, Gohir.D02G198500, Gohir.D03G058300, Gohir.D03G064600, Gohir.D03G066300, Gohir.D03G071000, Gohir.D03G073300, Gohir.D03G137300, Gohir.D04G019800, Gohir.D04G032000, Gohir.D04G060300, Gohir.D04G060400, Gohir.D04G080800, Gohir.D04G087200, Gohir.D05G022100, Gohir.D05G072800, Gohir.D05G106500, Gohir.D05G116300, Gohir.D05G124632, Gohir.D05G124700, Gohir.D05G124800, Gohir.D05G124900, Gohir.D05G133600, Gohir.D05G277300,
Gohir.D05G289900, Gohir.D05G359700, Gohir.D06G057800, Gohir.D07G003100, Gohir.D07G054100, Gohir.D07G054200, Gohir.D07G064800, Gohir.D07G107800, Gohir.D07G107900, Gohir.D07G135200, Gohir.D07G135401, Gohir.D08G035800, Gohir.D08G103000, Gohir.D08G134900, Gohir.D08G170600, Gohir.D09G001700, Gohir.D09G106600, Gohir.D09G109300, Gohir.D09G113400, Gohir.D09G128400, Gohir.D09G136900, Gohir.D10G067200, Gohir.D10G067300, Gohir.D10G073300, Gohir.D10G182900,
Gohir.D10G212366, Gohir.D10G212432, Gohir.D11G107900, Gohir.D11G108000, Gohir.D11G219600, Gohir.D11G219900, Gohir.D11G344500, Gohir.D12G175600, Gohir.D12G204600, Gohir.D13G021150, Gohir.D13G097400, Gohir.D13G236900

MapMan bin: Solute transport > primary active transport > ABC superfamily > ABC2 family > subfamily ABCG transporter
Identifier: 24.1.3.2.2
Parent bin: Solute transport > primary active transport > ABC superfamily > ABC2 family
